A KEGG organism pathway
Organism: Ignisphaera aggregans (Prokaryotes > Archaea > Thermoproteota > Ignisphaera)
Genes are placed on KEGG's reference pathway by orthology. The organism may not use every step.

Reaction sequence 1 (genes listed for only part of it)
Step 1: Phosphoenolpyruvate => Oxaloacetate. Orthophosphate + Oxaloacetate <=> H2O + Phosphoenolpyruvate + CO2 (R00345, EC 4.1.1.31). Catalysed by phosphoenolpyruvate carboxylase: Igag_1771.
Step 2: Oxaloacetate <=> (S)-Malate. Reaction R00343. No gene is listed for this step.
Step 3: (S)-Malate <=> Pyruvate + CO2. Reaction R00216. No gene is listed for this step.
Step 4: Pyruvate <=> Phosphoenolpyruvate. ATP + Pyruvate + Orthophosphate <=> AMP + Phosphoenolpyruvate + Diphosphate (R00206, EC 2.7.9.1). Catalysed by pyruvate, orthophosphate dikinase: Igag_1174.

Further reactions
  Pyruvate <=> Acetyl-CoA. 2 Reduced ferredoxin + Acetyl-CoA + CO2 + 2 H+ <=> 2 Oxidized ferredoxin + Pyruvate + CoA (R01196, EC 1.2.7.1, 1.2.7.11). Catalysed by pyruvate ferredoxin oxidoreductase beta subunit: Igag_1137; pyruvate ferredoxin oxidoreductase delta subunit: Igag_1135; pyruvate ferredoxin oxidoreductase gamma subunit: Igag_1134; 2-oxoglutarate/2-oxoacid ferredoxin oxidoreductase subunit alpha: Igag_1337; 2-oxoglutarate/2-oxoacid ferredoxin oxidoreductase subunit beta: Igag_1336.
  Phosphoenolpyruvate => Pyruvate. ATP + Pyruvate <=> ADP + Phosphoenolpyruvate (R00200, EC 2.7.1.40). Catalysed by pyruvate kinase: Igag_1446.
  Acetyl phosphate => Acetate. Acetyl phosphate + H2O <=> Acetate + Orthophosphate (R00317, EC 3.6.1.7). Catalysed by acylphosphatase: Igag_0573, Igag_1955.
  Acetate <=> Acetyl-CoA. ATP + Acetate + CoA <=> ADP + Acetyl-CoA + Orthophosphate (R00229, EC 6.2.1.13). Catalysed by acetate---CoA ligase (ADP-forming) subunit alpha: Igag_1585; acetate---CoA ligase (ADP-forming) subunit beta: Igag_1584.
  Acetyl-CoA => Acetoacetyl-CoA. 2 Acetyl-CoA <=> CoA + Acetoacetyl-CoA (R00238, EC 2.3.1.9). Catalysed by acetyl-CoA C-acetyltransferase: Igag_0448.
  (S)-Malate <=> Pyruvate. (S)-Malate + NAD+ <=> Pyruvate + CO2 + NADH + H+ (R00214, EC 1.1.1.38). Catalysed by malate dehydrogenase (oxaloacetate-decarboxylating): Igag_1596.
  Acetyl-CoA => Malonyl-CoA. ATP + Acetyl-CoA + HCO3- <=> ADP + Orthophosphate + Malonyl-CoA (R00742, EC 6.4.1.2). Catalysed by acetyl-CoA carboxylase, biotin carboxylase subunit: Igag_0998.
  Acetyl-CoA => alpha-Isopropylmalate. alpha-Isopropylmalate + CoA <=> Acetyl-CoA + 3-Methyl-2-oxobutanoic acid + H2O (R01213, EC 2.3.3.13). Catalysed by 2-isopropylmalate synthase: Igag_1560, Igag_1565.
  Phosphoenolpyruvate => Pyruvate. Nucleoside triphosphate + Pyruvate <=> NDP + Phosphoenolpyruvate (R02320, EC 2.7.1.40). Catalysed by pyruvate kinase: Igag_1446.
  Ethanol <=> Acetaldehyde. Ethanol + NAD+ <=> Acetaldehyde + NADH + H+ (R00754, EC 1.1.1.1). Catalysed by alcohol dehydrogenase, propanol-preferring: Igag_1026.

This pathway is Pyruvate metabolism - Ignisphaera aggregans.
KEGG pathway iag00620
Class: Metabolism > Carbohydrate metabolism
